Methylglyoxal degradation in Janthinobacterium svalbardense

Class: Secondary metabolite metabolism. Proteins placed by automatic annotation (unreviewed entries).

Sub-pathway: (R)-lactate from methylglyoxal
Step 1 of 2: lactoylglutathione lyase (EC 4.4.1.5). Genes: gloA (CNX70_26780, A0A290X2K3)
  (R)-S-lactoylglutathione = methylglyoxal + glutathione [RHEA:19069]
Step 2 of 2: hydroxyacylglutathione hydrolase (EC 3.1.2.6). Genes: gloB (CNX70_17410, A0A290WYH2)
  an S-(2-hydroxyacyl)glutathione + H2O = a 2-hydroxy carboxylate + glutathione + H(+) [RHEA:21864]
